Glycerolipid metabolism in Pseudoatta argentina

Class: Lipid metabolism. Proteins placed by automatic annotation (unreviewed entries).

Member: diacylglycerol kinase (ATP) (EC 2.7.1.107); acylglycerol kinase (EC 2.7.1.94); ceramide kinase (EC 2.7.1.138). Genes: Agk (G6Z78_0001864, A0A836F3C8)
  a 1,2-diacyl-sn-glycerol + ATP = a 1,2-diacyl-sn-glycero-3-phosphate + ADP + H(+) [RHEA:10272]
  1,2-di-(9Z-octadecenoyl)-sn-glycerol + ATP = 1,2-di-(9Z-octadecenoyl)-sn-glycero-3-phosphate + ADP + H(+) [RHEA:40327]
  a monoacylglycerol + ATP = a monoacyl-sn-glycero-3-phosphate + ADP + H(+) [RHEA:19293]
  1-hexadecanoyl-sn-glycerol + ATP = 1-hexadecanoyl-sn-glycero-3-phosphate + ADP + H(+) [RHEA:43308]
  N-(hexanoyl)sphing-4-enine + ATP = N-hexanoylsphing-4-enine 1-phosphate + ADP + H(+) [RHEA:43312]
  2-(5Z,8Z,11Z,14Z-eicosatetraenoyl)-glycerol + ATP = 2-(5Z,8Z,11Z,14Z-eicosatetraenoyl)-sn-glycero-3-phosphate + ADP + H(+) [RHEA:43316]
  1-(9Z-octadecenoyl)-sn-glycerol + ATP = 1-(9Z-octadecenoyl)-sn-glycero-3-phosphate + ADP + H(+) [RHEA:41079]
  a 1-acyl-sn-glycerol + ATP = a 1-acyl-sn-glycero-3-phosphate + ADP + H(+) [RHEA:33747]
  1-(5Z,8Z,11Z,14Z-eicosatetraenoyl)-sn-glycerol + ATP = 1-(5Z,8Z,11Z,14Z-eicosatetraenoyl)-sn-glycero-3-phosphate + ADP + H(+) [RHEA:43328]
  an N-acylsphing-4-enine + ATP = an N-acylsphing-4-enine 1-phosphate + ADP + H(+) [RHEA:17929]
  a 2-acylglycerol + ATP = a 2-acyl-sn-glycerol 3-phosphate + ADP + H(+) [RHEA:39847]
Member: retinol O-fatty-acyltransferase (EC 2.3.1.76); diacylglycerol O-acyltransferase (EC 2.3.1.20). Genes: Dgat1 (G6Z78_0012212, A0A836F803)
  all-trans-retinol + hexadecanoyl-CoA = all-trans-retinyl hexadecanoate + CoA [RHEA:38175]
  all-trans-retinol + an acyl-CoA = an all-trans-retinyl ester + CoA [RHEA:11488]
  1,3-di-(9Z-octadecenoyl)-glycerol + (9Z)-octadecenoyl-CoA = 1,2,3-tri-(9Z-octadecenoyl)-glycerol + CoA [RHEA:38435]
  hexadecan-1-ol + hexadecanoyl-CoA = hexadecyl hexadecanoate + CoA [RHEA:38167]
  hexadecane-1,2-diol + 2 hexadecanoyl-CoA = 1,2-O,O-dihexadecanoyl-1,2-hexadecanediol + 2 CoA [RHEA:38211]
  2-(9Z-octadecenoyl)-glycerol + (9Z)-octadecenoyl-CoA = 1,2-di-(9Z-octadecenoyl)-sn-glycerol + CoA [RHEA:37911]
  1-(9Z-octadecenoyl)-glycerol + (9Z)-octadecenoyl-CoA = 1,2-di-(9Z-octadecenoyl)-glycerol + CoA [RHEA:37915]
  1-O-(9Z-octadecyl)-3-(9Z-octadecenoyl)-glycerol + (9Z)-octadecenoyl-CoA = 1-O-(9Z-octadecenyl)-2,3-di-(9Z-octadecenoyl)glycerol + CoA [RHEA:55344]
  2,3-di-(9Z)-octadecenoyl-sn-glycerol + (9Z)-octadecenoyl-CoA = 1,2,3-tri-(9Z-octadecenoyl)-glycerol + CoA [RHEA:38439]
  1-octadecanoyl-2-(5Z,8Z,11Z,14Z-eicosatetraenoyl)-sn-glycerol + (9Z)-octadecenoyl-CoA = 1-octadecanoyl-2-(5Z,8Z,11Z,14Z)-eicosatetraenoyl-3-(9Z)-octadecenoyl-sn-glycerol + CoA [RHEA:38307]
  an acyl-CoA + a 1,2-diacyl-sn-glycerol = a triacyl-sn-glycerol + CoA [RHEA:10868]
  13-cis-retinol + hexadecanoyl-CoA = 13-cis-retinyl hexadecanoate + CoA [RHEA:55296]
  hexadecane-1,2-diol + hexadecanoyl-CoA = 2-hydroxyhexadecyl hexadecanoate + CoA [RHEA:38171]
  1,2-di-(9Z-octadecenoyl)-sn-glycerol + (9Z)-octadecenoyl-CoA = 1,2,3-tri-(9Z-octadecenoyl)-glycerol + CoA [RHEA:38219]
  1-O-(9Z-octadecenyl)-glycerol + (9Z)-octadecenoyl-CoA = 1-O-(9Z-octadecyl)-3-(9Z-octadecenoyl)-glycerol + CoA [RHEA:55340]
  1,2-di-(9Z-octadecenoyl)-sn-glycerol + hexadecanoyl-CoA = 1,2-di-(9Z)-octadecenoyl-3-hexadecanoyl-sn-glycerol + CoA [RHEA:38163]
  1,2-di-(9Z-octadecenoyl)-glycerol + (9Z)-octadecenoate + H(+) = 1,2,3-tri-(9Z-octadecenoyl)-glycerol + H2O [RHEA:38379]
  2-(9Z-octadecenoyl)-glycerol + hexadecanoyl-CoA = 1-hexadecanoyl-2-(9Z-octadecenoyl)-sn-glycerol + CoA [RHEA:38071]
